Protein lipoylation via endogenous pathway in Cecembia lonarensis LW9

Class: Protein modification. Proteins placed by automatic annotation (unreviewed entries).

Sub-pathway: protein N(6)-(lipoyl)lysine from octanoyl-[acyl-carrier-protein]
Step 1 of 2: lipoyl(octanoyl) transferase (EC 2.3.1.181). Genes: lipB (B879_03954, K1KTE0)
  octanoyl-[ACP] + L-lysyl-[protein] = N(6)-octanoyl-L-lysyl-[protein] + holo-[ACP] + H(+) [RHEA:17665]
Step 2 of 2: lipoyl synthase (EC 2.8.1.8). Genes: lipA (B879_02450, K1L2C6)
  [[Fe-S] cluster scaffold protein carrying a second [4Fe-4S](2+) cluster] + N(6)-octanoyl-L-lysyl-[protein] + 2 oxidized [2Fe-2S]-[ferredoxin] + 2 S-adenosyl-L-methionine + 4 H(+) = [[Fe-S] cluster scaffold protein] + N(6)-[(R)-dihydrolipoyl]-L-lysyl-[protein] + 4 Fe(3+) + 2 hydrogen sulfide + 2 5'-deoxyadenosine + 2 L-methionine + 2 reduced [2Fe-2S]-[ferredoxin] [RHEA:16585]
